Organism: Zea mays CML322
Source: MaizeGDB_E2P2_CML322 E2P2 pathway table (computationally predicted pathway/genome database)
The source copy stores no step order; order and directions below are inferred from shared metabolites.

Reaction steps:
1. cyanidin + UDP-α-D-glucose => cyanidin-3-O-β-D-glucoside + UDP + H+ (EC 2.4.1.115)
   enzyme: anthocyanidin 3-O-glucosyltransferase, encoded by Zm00025ab083450, Zm00025ab111400, Zm00025ab179350, Zm00025ab204220, Zm00025ab204280, Zm00025ab334500, Zm00025ab388200
2. cyanidin-3-O-β-D-glucoside + UDP-α-D-glucose => cyanidin 3,5-di-O-β-D-glucoside + UDP (EC 2.4.1.298)
   enzyme: anthocyanidin 3-O-glucoside 5-O-glucosyltransferase, encoded by Zm00025ab112240, Zm00025ab204140, Zm00025ab400660, Zm00025ab400670
3. (E)-4-coumaroyl-CoA + cyanidin-3-O-β-D-glucoside => cyanidin 3-(p-coumaroyl)-glucoside + coenzyme A (EC 2.3.1.215)
   enzyme: anthocyanidin 3-O-glucoside 6''-O-acyltransferase, encoded by Zm00025ab282230
   follows step 1

Genes (12): Zm00025ab083450, Zm00025ab111400, Zm00025ab179350, Zm00025ab204220, Zm00025ab204280, Zm00025ab334500, Zm00025ab388200, Zm00025ab112240, Zm00025ab204140, Zm00025ab400660, Zm00025ab400670, Zm00025ab282230

This is the pathway superpathway of anthocyanin biosynthesis (from cyanidin and cyanidin 3-O-glucoside)

Identifier: PWY-5313
Pathway class: Anthocyanin Biosynthesis
Linked pathways: cyanidin -> anthocyanin biosynthesis
Evidence in the reference record: author statement

Summary (from the reference record of this pathway):
General background: The superpathway of anthocyanin biosynthesis that originates from cyanidin and cyanidin 3-O-glucoside comprises the formation of compounds such as rose anthocyanin, anthocyanidin sophoroside and shisonin. Those anthocyanins are flower pigments that contribute to a wide variation of colors in many species representing various structures that range from simple anthocyanin diglucosides to more complex polyacylated anthocyanins. Rose anthocyanins are based on the simple structure of cyanidin 3,5-diglucoside. This anthocyanin is obviously potent enough to provide the wide spectrum of colors found in roses. Like the anthocyanidin 3-glucoside in other plants (compare anthocyanin biosynthesis, anthocyanin biosynthesis (delphinidin 3-O-glucoside)) the anthocyanidin 3,5-diglucoside constitutes the first stable anthocyanin in roses and contributes to its solubility in the vacuole [PMID 11960739]. Insofar the pathway described here is unique to the rose family. Antocyanidins often occur as sophoroside, i.e. a diglucoside that consists of glucose attached to the 2''-O-position of the 3-O-glucose moiety of anthocyanidins. The anthocyanidin that confers the bright blue color to Ipomoea nil (a member of the Convolvulacea) is a sophoroside that forms a complex with several caffeoyl residues, known as Wedding Bells Anthocyanin (HBA). Reddish-brown flowers of dusky mutants of Ipomoea nil contain Heavenly Blue Antocyanin (WBA) representing the most favorite flower hue for Japanese floriculturists [PMID 15842621]. Shisonin, a mono-malonylated anthocyanin, has been found in high amounts in Labiatae. Together with the bi-malonylated anthocyanin salvianin (salvianin biosynthesis) shisonin constitutes a major flower pigment in that genus [PMID 11809447]. Both anthocyanins occur predominantly in different species, i.e. shisonin in Perilla [PMID 12590125] and salvianin in Salvia and share key enzymatic steps of their respective biosyntheses comprising glucosylation and aromatic and aliphatic acylation. About the pathways: Rose anthocyanin The formation of cyanidin 3,5-diglucoside in roses is catalyzed by a distinctive enzyme that is able to glucosylate both the flavonoid A-ring 5-O-position and the 3-O-position of the flavonoid C-ring. In contrast to the two single glucosyltransferases involved in the generation of anthocyanin 3,5-diglucoside in other plants this unique enzyme possesses both catalytic activities and also changes the order of glucosylation [PMID 15944692]. The first intermediate in this pathway is the unstable anthocyanidin-5-O-glucoside which is subsequently further glucosylated to form the stable cyanidin 3,5-diglucoside. Anthocyanin sophoroside The crucial step in the formation of anthocyanidin sophoroside as precursors for HBA and WBA in Ipomoea is catalyzed by the anthocyanidin 3-O-glucoside 2-O''-glucosyltransferase (3GGT). The enzyme adds glucose to anthocyanidin 3-glucosides at the 2''-O-position of the glucose moiety forming the corresponding sophorosides. Although the enzyme accepts all three major anthocyanidin 3-O-glucoside, anthocyanidin 3,5-diglucoside are not suitable substrates for the 3GGT [PMID 15842621]. Shisonin The formation of shisonin, the precursor for the aliphatic acylation with malonyl-CoA to form malonylshisonin is carried out by 3-aromatic acylation of cyanindin 3-O-glucoside with p-coumaric acid [PMID 10845463] followed by the 5-O-glucosylation of the anthocyanin. The exact biosynthetic route towards shisonin is still a matter of debate and the actual succession of 5-O-glucosylation and 3-O-acylation remains to be demonstrated. The anthocyanin-5-O-glucoside-6'''-O-malonyltransferase [PMID 12578391] that produces malonylshisonin expresses a high affinity towards both pelargonidin (salvianin biosynthesis) and cyanidin (shisonin biosynthesis) derived anthocyanidin intermediates forming the corresponding aromatic and aliphatic acylated compounds.
